PpGpp biosynthesis in Corynebacterium riegelii

Class: Purine metabolism. Proteins placed by automatic annotation (unreviewed entries).

Sub-pathway: ppGpp from GTP
Step 1 of 2: GTP diphosphokinase (EC 2.7.6.5). Genes: AK829_02835 (A0A0K1RA40)
  GTP + ATP = guanosine 3'-diphosphate 5'-triphosphate + AMP [RHEA:22088]
